Glycolate biosynthesis in Vibrio brasiliensis LMG 20546

Class: Organic acid metabolism. Proteins placed by automatic annotation (unreviewed entries).

Sub-pathway: glycolate from 2-phosphoglycolate
Step 1 of 1: phosphoglycolate phosphatase (EC 3.1.3.18). Genes: VIBR0546_16638 (E8LYX2)
  2-phosphoglycolate + H2O = glycolate + phosphate [RHEA:14369]
